Organism: Rufibacter immobilis. Proteins placed by automatic annotation (unreviewed entries).

Sub-pathway: dUMP from dCTP (dUTP route)
Step 2 of 2: dUTP diphosphatase (EC 3.6.1.23). Genes: dut (EFA69_12135, A0A3M9MXL6)
  dUTP + H2O = dUMP + diphosphate + H(+) [RHEA:10248]

Pathway: dUMP biosynthesis (pyrimidine metabolism) in Rufibacter immobilis.
